One subsystem of EMBL GEMs Eudoraea adriatica DSM 19308, a genome-scale metabolic model of Eudoraea adriatica DSM 19308: 19 reactions and 15 genes.
The model file names no subsystems; reactions are grouped by the subsystem or pathway that their identifiers have in BiGG, VMH, KEGG or MetaCyc, so a group may be only a fragment of its pathway.

- Acetyl-CoA + L-Homoserine ⇌ CoA + O Acetyl L homoserine in the cytosol. Homoserine O trans acetylase (EC 2.3.1.31), encoded by WP_019671094.1.
- Hydrogen sulfide + O Acetyl L homoserine → Acetate + H+ + L-Homocysteine in the cytosol. O acetylhomoserine  thiol  lyase (EC 2.5.1.49), encoded by WP_019669195.1 or WP_019671094.1.
- S-Adenosyl-L-homocysteine + H2O ⇌ Adenosine + L-Homocysteine in the cytosol. Adenosylhomocysteinase (EC 3.3.1.1), encoded by WP_019669127.1.
- L-Homocysteine + L-Serine → L-Cystathionine + H2O in the cytosol. Cystathionine beta synthase (EC 4.2.1.22), encoded by WP_019668261.1 or WP_019669556.1.
- L-Cystathionine + H2O → 2-Oxobutanoate + L-Cysteine + Ammonium in the cytosol. Cystathionine g lyase (EC 4.4.1.1), encoded by WP_019669195.1.
- L-Cysteine + O Acetyl L homoserine → Acetate + L-Cystathionine + H+ in the cytosol. Metb1 (EC 2.5.1.48), encoded by WP_019669195.1.
- L-Cysteine + O-Succinyl-L-homoserine → L-Cystathionine + H+ + Succinate in the cytosol. O-succinylhomoserine lyase (L-cysteine) (EC 2.5.1.48), encoded by WP_019669195.1 or WP_019671094.1 or (WP_019669195.1 and WP_019671092.1).
- 5-Methyltetrahydrofolate + L-Homocysteine → H+ + L-Methionine + 5,6,7,8-Tetrahydrofolate in the cytosol. Methionine synthase (EC 2.1.1.13), encoded by WP_019671084.1.
- ATP + H2O + L-Methionine → S-Adenosyl-L-methionine + Phosphate + Diphosphate in the cytosol. Methionine adenosyltransferase (EC 2.5.1.6), encoded by WP_019670254.1 or WP_019671095.1.
- S-Adenosyl-L-methionine + Cytosine ⇌ S-Adenosyl-L-homocysteine + H+ + 5-Methylcytosine in the cytosol. Cytosine 5 methyltransferase (EC 2.1.1.37), no gene assigned.
- H2O + L-Methionine → 2-Oxobutanoate + Ammonium + Methanethiol in the cytosol. Methionine g lyase (EC 4.4.1.11), encoded by WP_019671092.1.
- Hydrogen peroxide + L-Methionine → H2O + L-Methionine Sulfoxide in the cytosol. Methionine oxidation (spontaneous), spontaneous (no gene).
- L-Methionine Sulfoxide + Reduced thioredoxin → H2O + L-Methionine + Oxidized thioredoxin in the cytosol. L-methionine-S-oxide reductase (EC 1.8.4.14), encoded by WP_019668925.1 or WP_019670242.1.
- Hydrogen peroxide + L-Methionine → H2O + L-methionine-R-sulfoxide in the cytosol. Methionine oxidation 2 (spontaneous), spontaneous (no gene).
- L-methionine-R-sulfoxide + Reduced thioredoxin → H2O + L-Methionine + Oxidized thioredoxin in the cytosol. L-methionine-R-sulfoxide reductase (EC 1.8.4.14), encoded by WP_019668925.1 or WP_026348500.1 or (WP_019668925.1 and WP_019670352.1) or (WP_019668925.1 and WP_019670586.1) or (WP_019668925.1 and WP_019670695.1).
- 5-Methyltetrahydrofolate + L-Homocysteine → L-Methionine + 5,6,7,8-Tetrahydrofolate in the cytosol. METS (EC 2.1.1.13), encoded by WP_019671084.1.
- L-Homoserine + Succinyl-CoA → CoA + O-Succinyl-L-homoserine in the cytosol. Homoserine O-succinyltransferase (EC 2.3.1.46), no gene assigned.
- Hydrogen sulfide + O-Succinyl-L-homoserine → H+ + L-Homocysteine + Succinate in the cytosol. O-succinylhomoserine lyase (H2S) (EC 2.5.1.48), encoded by WP_019669195.1 or WP_019671094.1.
- H2O + O-Succinyl-L-homoserine → 2-Oxobutanoate + H+ + Ammonium + Succinate in the cytosol. O succinylhomoserine lyase  elimination   reversible (EC 4.2.99.9), encoded by WP_019669195.1 or (WP_019669195.1 and WP_019671092.1).

Genes: WP_019669127.1, WP_019669195.1, WP_019671094.1, WP_019668261.1, WP_019669556.1, WP_019670254.1, WP_019671095.1, WP_019671092.1, WP_019671084.1, WP_019668925.1, WP_019670242.1, WP_026348500.1, WP_019670352.1, WP_019670586.1, WP_019670695.1

Subsystem: Methionine Metabolism